One subsystem of AGORA2 Blautia luti ERR1022379, a genome-scale metabolic model of Blautia luti ERR1022379, version 2.01: 11 reactions and 10 genes.

reaction | equation | compartment | EC | gene rule | PMID
adenylsuccinate lyase | N6-(1,2-Dicarboxyethyl)-AMP <-> AMP + Fumarate | cytosol | 4.3.2.2 | ERR1022379.contigs.RAST.CDS.2185 | -
adenylosuccinate lyase | (S)-2-[5-Amino-1-(5-phospho-D-ribosyl)imidazole-4-carboxamido]succinate <-> 5-Amino-1-(5-Phospho-D-ribosyl)imidazole-4-carboxamide + Fumarate | cytosol | 4.3.2.2 | ERR1022379.contigs.RAST.CDS.2185 | -
Phosphoribosylaminoimidazolecarboxamide Formyltransferase | 10-Formyltetrahydrofolate + 5-Amino-1-(5-Phospho-D-ribosyl)imidazole-4-carboxamide <-> 5-Formamido-1-(5-phospho-D-ribosyl)imidazole-4-carboxamide + 5,6,7,8-Tetrahydrofolate | cytosol | 2.1.2.3 | ERR1022379.contigs.RAST.CDS.2003 and ERR1022379.contigs.RAST.CDS.2003 | -
IMP Cyclohydrolase | Water + IMP <-> 5-Formamido-1-(5-phospho-D-ribosyl)imidazole-4-carboxamide | cytosol | 2.1.2.3, 3.5.4.10 | ERR1022379.contigs.RAST.CDS.2003 and ERR1022379.contigs.RAST.CDS.2003 | -
Glutamine Phosphoribosyldiphosphate Amidotransferase | L-glutamine + Water + 5-Phospho-alpha-D-ribose 1-diphosphate -> L-glutamate + Diphosphate + 5-Phospho-beta-D-ribosylamine | cytosol | 2.4.2.14 | ERR1022379.contigs.RAST.CDS.1989 or ERR1022379.contigs.RAST.CDS.1076 | -
phosphoribosylglycinamide synthetase | ATP + Glycine + 5-Phospho-beta-D-ribosylamine -> ADP + N1-(5-Phospho-D-ribosyl)glycinamide + proton + hydrogenphosphate | cytosol | 6.3.4.13 | ERR1022379.contigs.RAST.CDS.279 | -
phosphoribosylglycinamide formyltransferase, irreversible | 10-Formyltetrahydrofolate + N1-(5-Phospho-D-ribosyl)glycinamide -> N2-Formyl-N1-(5-phospho-D-ribosyl)glycinamide + proton + 5,6,7,8-Tetrahydrofolate | cytosol | 2.1.2.2 | ERR1022379.contigs.RAST.CDS.278 | -
Phosphoribosylformylglycinamidine Synthase | ATP + N2-Formyl-N1-(5-phospho-D-ribosyl)glycinamide + L-glutamine + Water -> ADP + 2-(Formamido)-N1-(5-phospho-D-ribosyl)acetamidine + L-glutamate + proton + hydrogenphosphate | cytosol | 6.3.5.3 | ERR1022379.contigs.RAST.CDS.1059 and unknown gene and ERR1022379.contigs.RAST.CDS.1059 | -
phosphoribosylaminoimidazole synthase | ATP + 2-(Formamido)-N1-(5-phospho-D-ribosyl)acetamidine -> ADP + 5-amino-1-(5-phospho-D-ribosyl)imidazole + 2 proton + hydrogenphosphate | cytosol | 6.3.3.1 | ERR1022379.contigs.RAST.CDS.277 | -
Phosphoribosylaminoimidazole carboxylase | 5-amino-1-(5-phospho-D-ribosyl)imidazole + ATP + Bicarbonate -> 5-amino-1-(5-phospho-D-ribosyl)imidazole-4-carboxylate + ADP + proton + hydrogenphosphate | cytosol | 4.1.1.21 | ERR1022379.contigs.RAST.CDS.276 and unknown gene | -
phosphoribosylaminoimidazolesuccinocarboxamide synthase | 5-amino-1-(5-phospho-D-ribosyl)imidazole-4-carboxylate + L-aspartate + ATP -> (S)-2-[5-Amino-1-(5-phospho-D-ribosyl)imidazole-4-carboxamido]succinate + ADP + proton + hydrogenphosphate | cytosol | 6.3.2.6 | ERR1022379.contigs.RAST.CDS.2799 | -

Genes: ERR1022379.contigs.RAST.CDS.2185, ERR1022379.contigs.RAST.CDS.2003, ERR1022379.contigs.RAST.CDS.276, ERR1022379.contigs.RAST.CDS.278, ERR1022379.contigs.RAST.CDS.1989, ERR1022379.contigs.RAST.CDS.1076, ERR1022379.contigs.RAST.CDS.279, ERR1022379.contigs.RAST.CDS.277, ERR1022379.contigs.RAST.CDS.2799, ERR1022379.contigs.RAST.CDS.1059

Subsystem: Purine synthesis